Cellulose degradation in Zymoseptoria tritici IPO323

Class: Glycan metabolism. Proteins placed by automatic annotation (unreviewed entries).

Other members. Genes: MgBLGl7 (MYCGRDRAFT_20995, F9WX13), MgBgl8 (MYCGRDRAFT_99970, F9X950), MgBGL11 (MYCGRDRAFT_42323, F9XBV5), MgBGL6 (MYCGRDRAFT_45540, F9XFN8), MgBGL13 (MYCGRDRAFT_77647, F9XPB8)
